Aminoacyl-tRNA biosynthesis - Paraburkholderia terricola
KEGG pathway pts00970
Organism: Paraburkholderia terricola (Prokaryotes > Bacteria > Betaproteobacteria > Paraburkholderia)
Genes are placed on KEGG's reference pathway by orthology. The organism may not use every step.
Only part of this genome's gene assignments is listed here.
Class: Genetic Information Processing > Translation

## Reactions
  L-Tyrosine => L-Tyrosyl-tRNA(Tyr). ATP + L-Tyrosine + tRNA(Tyr) <=> AMP + Diphosphate + L-Tyrosyl-tRNA(Tyr) (R02918, EC 6.1.1.1). Catalysed by tyrosyl-tRNA synthetase: CUJ90_15325.
  L-Alanine => L-Alanyl-tRNA. ATP + L-Alanine + tRNA(Ala) <=> AMP + Diphosphate + L-Alanyl-tRNA (R03038, EC 6.1.1.7). Catalysed by alanyl-tRNA synthetase: CUJ90_12760.
  L-Arginine => L-Arginyl-tRNA(Arg). ATP + L-Arginine + tRNA(Arg) <=> AMP + Diphosphate + L-Arginyl-tRNA(Arg) (R03646, EC 6.1.1.19). Catalysed by arginyl-tRNA synthetase: CUJ90_01215.
  L-Asparaginyl-tRNA(Asn) => L-Aspartyl-tRNA(Asn). L-Asparaginyl-tRNA(Asn) + L-Glutamate + Orthophosphate + ADP <=> L-Aspartyl-tRNA(Asn) + L-Glutamine + ATP + H2O (R04212, EC 6.3.5.6). Catalysed by aspartyl-tRNA(Asn)/glutamyl-tRNA(Gln) amidotransferase subunit A: CUJ90_00375, CUJ90_13785; aspartyl-tRNA(Asn)/glutamyl-tRNA(Gln) amidotransferase subunit B: gatB (CUJ90_00380); aspartyl-tRNA(Asn)/glutamyl-tRNA(Gln) amidotransferase subunit C: CUJ90_00370.
  L-Cysteine => L-Cysteinyl-tRNA(Cys). ATP + L-Cysteine + tRNA(Cys) <=> AMP + Diphosphate + L-Cysteinyl-tRNA(Cys) (R03650, EC 6.1.1.16). Catalysed by cysteinyl-tRNA synthetase: CUJ90_06570, CUJ90_32020.
  L-Glutamine => Glutaminyl-tRNA. ATP + L-Glutamine + tRNA(Gln) <=> AMP + Diphosphate + Glutaminyl-tRNA (R03652, EC 6.1.1.18). Catalysed by glutaminyl-tRNA synthetase: CUJ90_12780.
  Glutaminyl-tRNA => L-Glutamyl-tRNA(Gln). Glutaminyl-tRNA + L-Glutamate + Orthophosphate + ADP <=> L-Glutamyl-tRNA(Gln) + L-Glutamine + ATP + H2O (R03905, EC 6.3.5.7). Catalysed by aspartyl-tRNA(Asn)/glutamyl-tRNA(Gln) amidotransferase subunit A: CUJ90_00375, CUJ90_13785; aspartyl-tRNA(Asn)/glutamyl-tRNA(Gln) amidotransferase subunit B: gatB; aspartyl-tRNA(Asn)/glutamyl-tRNA(Gln) amidotransferase subunit C: CUJ90_00370.
  Glycine => Glycyl-tRNA(Gly). ATP + Glycine + tRNA(Gly) <=> AMP + Diphosphate + Glycyl-tRNA(Gly) (R03654, EC 6.1.1.14). Catalysed by glycyl-tRNA synthetase alpha chain: glyQ (CUJ90_02280); glycyl-tRNA synthetase beta chain: CUJ90_02275.
  L-Histidine => L-Histidyl-tRNA(His). ATP + L-Histidine + tRNA(His) <=> AMP + Diphosphate + L-Histidyl-tRNA(His) (R03655, EC 6.1.1.21). Catalysed by histidyl-tRNA synthetase: CUJ90_06410.
  L-Isoleucine => L-Isoleucyl-tRNA(Ile). ATP + L-Isoleucine + tRNA(Ile) <=> AMP + Diphosphate + L-Isoleucyl-tRNA(Ile) (R03656, EC 6.1.1.5). Catalysed by isoleucyl-tRNA synthetase: CUJ90_14390.
  L-Leucine => L-Leucyl-tRNA. ATP + L-Leucine + tRNA(Leu) <=> AMP + Diphosphate + L-Leucyl-tRNA (R03657, EC 6.1.1.4). Catalysed by leucyl-tRNA synthetase: CUJ90_15455.
  L-Lysine => L-Lysyl-tRNA. ATP + L-Lysine + tRNA(Lys) <=> AMP + Diphosphate + L-Lysyl-tRNA (R03658, EC 6.1.1.6). Catalysed by lysyl-tRNA synthetase, class II: lysS (CUJ90_06250).
  L-Methionine => L-Methionyl-tRNA. ATP + L-Methionine + tRNA(Met) <=> AMP + Diphosphate + L-Methionyl-tRNA (R03659, EC 6.1.1.10). Catalysed by methionyl-tRNA synthetase: CUJ90_03780.
  L-Methionyl-tRNA + 10-Formyltetrahydrofolate <=> Tetrahydrofolate + N-Formylmethionyl-tRNA (R03940, EC 2.1.2.9). Catalysed by methionyl-tRNA formyltransferase: CUJ90_00280, CUJ90_07605.
  L-Phenylalanine => L-Phenylalanyl-tRNA(Phe). ATP + L-Phenylalanine + tRNA(Phe) <=> AMP + Diphosphate + L-Phenylalanyl-tRNA(Phe) (R03660, EC 6.1.1.20). Catalysed by phenylalanyl-tRNA synthetase alpha chain: CUJ90_12340; phenylalanyl-tRNA synthetase beta chain: CUJ90_12335.
  L-Proline => L-Prolyl-tRNA(Pro). ATP + L-Proline + tRNA(Pro) <=> AMP + Diphosphate + L-Prolyl-tRNA(Pro) (R03661, EC 6.1.1.15). Catalysed by prolyl-tRNA synthetase: CUJ90_15750.
  L-Serine => L-Seryl-tRNA(Ser). ATP + L-Serine + tRNA(Ser) <=> AMP + Diphosphate + L-Seryl-tRNA(Ser) (R03662, EC 6.1.1.11). Catalysed by seryl-tRNA synthetase: CUJ90_03915.
  L-Threonine => L-Threonyl-tRNA(Thr). ATP + L-Threonine + tRNA(Thr) <=> AMP + Diphosphate + L-Threonyl-tRNA(Thr) (R03663, EC 6.1.1.3). Catalysed by threonyl-tRNA synthetase: CUJ90_12360.
  L-Tryptophan => L-Tryptophanyl-tRNA(Trp). ATP + L-Tryptophan + tRNA(Trp) <=> AMP + Diphosphate + L-Tryptophanyl-tRNA(Trp) (R03664, EC 6.1.1.2). Catalysed by tryptophanyl-tRNA synthetase: CUJ90_06360.
  L-Valine => L-Valyl-tRNA(Val). ATP + L-Valine + tRNA(Val) <=> AMP + Diphosphate + L-Valyl-tRNA(Val) (R03665, EC 6.1.1.9). Catalysed by valyl-tRNA synthetase: CUJ90_12605.
  L-Aspartate => L-Aspartyl-tRNA(Asp). tRNA(Asp) + L-Aspartate + ATP <=> L-Aspartyl-tRNA(Asp) + Diphosphate + AMP (R05577, EC 6.1.1.12). Catalysed by aspartyl-tRNA synthetase: CUJ90_02135.
  L-Glutamate => L-Glutamyl-tRNA(Glu). tRNA(Glu) + L-Glutamate + ATP <=> L-Glutamyl-tRNA(Glu) + Diphosphate + AMP (R05578, EC 6.1.1.17). Catalysed by glutamyl-tRNA synthetase: CUJ90_06780.
  L-Serine => L-Seryl-tRNA(Sec). ATP + L-Serine + tRNA(Sec) <=> AMP + Diphosphate + L-Seryl-tRNA(Sec) (R08218, EC 6.1.1.11). Catalysed by seryl-tRNA synthetase: CUJ90_03915.
  L-Seryl-tRNA(Sec) => L-Selenocysteinyl-tRNA(Sec). L-Seryl-tRNA(Sec) + Selenophosphoric acid <=> L-Selenocysteinyl-tRNA(Sec) + Orthophosphate (R08219, EC 2.9.1.1). Catalysed by L-seryl-tRNA(Ser) seleniumtransferase: CUJ90_25090.

## Other genes on the map
  CUJ90_10715: tRNA-Asp [K14221]
  CUJ90_16845: tRNA-Tyr [K14236]
